A KEGG organism pathway
Organism: Chryseobacterium taihuense (Prokaryotes > Bacteria > Bacteroidota > Chryseobacterium)
The steps and any description are KEGG's general ones. This genome's genes are matched to them by orthology.
Only part of this genome's gene assignments is listed here.

Genes:
- cysE (NCTC12078_02632): Serine acetyltransferase [K00640; EC 2.3.1.30]
- wecA_1 (NCTC12078_01265): Undecaprenyl-phosphate alpha-N-acetylglucosaminyl 1-phosphate transferase [K02851; EC 2.7.8.33, 2.7.8.35]
- wecA_2 (NCTC12078_01881): Undecaprenyl-phosphate alpha-N-acetylglucosaminyl 1-phosphate transferase [K02851; EC 2.7.8.33, 2.7.8.35]

Name of this pathway: Exopolysaccharide biosynthesis - Chryseobacterium taihuense
KEGG pathway ctai00543
Class: Metabolism > Glycan biosynthesis and metabolism

Extracellular polysaccharides or exopolysaccharides (EPS) are diverse macromolecules synthesized by microorganisms and secreted into the surrounding environment. Major parts of biofilms for bacterial communities are formed by exopolysaccharides, such as colonic acid, alginate, Psl polysaccharide, poly-N-acetyl-glucosamine and vibrio polysaccharide. Other examples of EPSs include amylovoran and stewartan in plant-pathogenic bacteria, as well as industrially used xanthan.
